Organism: Medicago truncatula
Source: MapMan bin assignment (PLAZA 5.0)

Genes assigned to this bin (1):
- Medtr3g098230

MapMan bin: RNA processing > organelle machinery > RNA modification > C-to-U RNA editing > PPR-type RNA editing factor activities > RNA editing factor (SLG1)
Identifier: 16.11.3.3.4.31
Parent bin: RNA processing > organelle machinery > RNA modification > C-to-U RNA editing > PPR-type RNA editing factor activities
